A KEGG organism pathway
Organism: Vulpes lagopus (Arctic fox) (Eukaryotes > Animals > Mammals > Carnivora)
Genes are placed on KEGG's reference pathway by orthology. The organism may not use every step.

[Genes]
POLE (121475627): DNA polymerase epsilon catalytic subunit A isoform X1 [K02324; EC 2.7.7.7]
POLE2 (121493389): DNA polymerase epsilon subunit 2 isoform X1 [K02325; EC 2.7.7.7]
POLE3 (121496277): DNA polymerase epsilon subunit 3 isoform X1 [K02326; EC 2.7.7.7]
POLD1 (121485290): DNA polymerase delta catalytic subunit isoform X1 [K02327; EC 2.7.7.7]
POLD2 (121489792): DNA polymerase delta subunit 2 [K02328]
POLB (121490081): DNA polymerase beta [K02330; EC 2.7.7.7, 4.2.99.-]
POLG (121489562): DNA polymerase subunit gamma-1 isoform X1 [K02332; EC 2.7.7.7]
POLG2 (121472710): DNA polymerase gamma 2 [K02333]
POLD3 (121476540): DNA polymerase delta subunit 3 [K03504]
POLD4 (121471422): DNA polymerase delta subunit 4 [K03505]
POLE4 (121490379): DNA polymerase epsilon subunit 4 isoform X1 [K03506; EC 2.7.7.7]
POLL (121485697): DNA polymerase lambda isoform X1 [K03512; EC 2.7.7.7, 4.2.99.-]
MUTYH (121481145): adenine DNA glycosylase isoform X1 [K03575; EC 3.2.2.31]
UNG (121475815): uracil-DNA glycosylase isoform X1 [K03648; EC 3.2.2.27]
121487913: uracil-DNA glycosylase [K03648; EC 3.2.2.27]
MPG (121486428): DNA-3-methyladenine glycosylase isoform X1 [K03652; EC 3.2.2.21]
OGG1 (121496120): N-glycosylase/DNA lyase isoform X1 [K03660; EC 3.2.2.-, 4.2.99.18]
FEN1 (121471343): flap endonuclease-1 [K04799; EC 3.1.-.-]
PCNA (121478089): proliferating cell nuclear antigen [K04802]
PARG (121483991): poly(ADP-ribose) glycohydrolase isoform X1 [K07759; EC 3.2.1.143]
PNKP (121484787): bifunctional polynucleotide phosphatase/kinase isoform X1 [K08073; EC 3.1.3.32, 2.7.1.78]
NEIL1 (121484614): endonuclease 8-like 1 [K10567; EC 3.2.2.-, 4.2.99.18]
NEIL2 (121498046): endonuclease 8-like 2 [K10568; EC 3.2.2.-, 4.2.99.18]
NEIL3 (121489489): endonuclease 8-like 3 isoform X1 [K10569; EC 3.2.2.-, 4.2.99.18]
LIG1 (121484914): DNA ligase 1 isoform X1 [K10747; EC 6.5.1.1, 6.5.1.6, 6.5.1.7]
RFC1 (121489001): replication factor C subunit 1 [K10754]
RFC4 (121477476): replication factor C subunit 4 [K10755]
RFC2 (121487902): replication factor C subunit 2 isoform X1 [K10755]
RFC5 (121475417): replication factor C subunit 5 [K10756]
RFC3 (121497390): replication factor C subunit 3 isoform X1 [K10756]
121497606: replication factor C subunit 3-like [K10756]
APEX1 (121481489): DNA-(apurinic or apyrimidinic site) endonuclease [K10771; EC 3.1.11.2]
NTHL1 (121487229): endonuclease III-like protein 1 isoform X1 [K10773; EC 3.2.2.-, 4.2.99.18]
LIG3 (121474154): DNA ligase 3 isoform X1 [K10776; EC 6.5.1.1]
PARP3 (121494438): protein mono-ADP-ribosyltransferase 3/4 [K10798; EC 2.4.2.-]
PARP4 (121496793): protein mono-ADP-ribosyltransferase 3/4 [K10798; EC 2.4.2.-]
SMUG1 (121480246): single-strand selective monofunctional uracil DNA glycosylase [K10800; EC 3.2.2.-]
MBD4 (121494912): methyl-CpG-binding domain protein 4 isoform X1 [K10801; EC 3.2.2.-]
121494150: high mobility group protein B1-like [K10802]
HMGB1 (121497506): high mobility group protein B1 [K10802]
XRCC1 (121485226): DNA-repair protein XRCC1 [K10803]
TDP1 (121493770): tyrosyl-DNA phosphodiesterase 1 [K10862; EC 3.1.4.-]
APTX (121494579): aprataxin isoform X1 [K10863; EC 3.6.1.70, 3.6.1.71, 3.6.1.72]
ADPRS (121481374): ADP-ribose glycohydrolase ARH3 [K11687; EC 3.2.1.143]
TDG (121481483): G/T mismatch-specific thymine DNA glycosylase [K20813; EC 3.2.2.29]
PARP1 (121498729): poly [ADP-ribose] polymerase 1 [K24070; EC 2.4.2.30]
PARP2 (121480881): poly [ADP-ribose] polymerase 2 [K28005; EC 2.4.2.30]

Name of this pathway: Base excision repair - Vulpes lagopus (Arctic fox)
KEGG pathway vlg03410
Class: Genetic Information Processing > Replication and repair
